Organism: Plasmodium yoelii 17X. Proteins placed by automatic annotation (unreviewed entries).

Member: triose-phosphate isomerase (EC 5.3.1.1). Genes: YYC_05761 (V7P9V4), YYC_02713 (V7PLX4)
  D-glyceraldehyde 3-phosphate = dihydroxyacetone phosphate [RHEA:18585]
Member: phosphoenolpyruvate carboxykinase (ATP) (EC 4.1.1.49). Genes: YYC_00369 (V7PSU3)
  oxaloacetate + ATP = phosphoenolpyruvate + ADP + CO2 [RHEA:18617]

Pathway: gluconeogenesis (carbohydrate biosynthesis) in Plasmodium yoelii 17X.
